# ABC transporters - Bacillus vallismortis
KEGG pathway bvm02010
Organism: Bacillus vallismortis (Prokaryotes > Bacteria > Bacilli > Bacillus)
The steps and any description are KEGG's general ones. This genome's genes are matched to them by orthology.
Class: Environmental Information Processing > Membrane transport

The ATP-binding cassette (ABC) transporters form one of the largest known protein families, and are widespread in bacteria, archaea, and eukaryotes. They couple ATP hydrolysis to active transport of a wide variety of substrates such as ions, sugars, lipids, sterols, peptides, proteins, and drugs. The structure of a prokaryotic ABC transporter usually consists of three components; typically two integral membrane proteins each having six transmembrane segments, two peripheral proteins that bind and hydrolyze ATP, and a periplasmic (or lipoprotein) substrate-binding protein. Many of the genes for the three components form operons as in fact observed in many bacterial and archaeal genomes. On the other hand, in a typical eukaryotic ABC transporter, the membrane spanning protein and the ATP-binding protein are fused, forming a multi-domain protein with the membrane-spanning domain (MSD) and the nucleotide-binding domain (NBD).

[Interactions and regulation (reference wiring, genes placed by orthology)]
* Orthophosphate is linked to the complex of B9C48_11820 [pstB]/B9C48_11825 [pstB] + B9C48_11830 [pstA] + B9C48_11835 [pstC] + B9C48_11840 [pstS] (relation type not given).
* Teichoic acid is linked to the complex of B9C48_16845 [tagH] + B9C48_16850 [tagG] (relation type not given).
* Alkanesulfonate is linked to the complex of B9C48_04540 [ssuB] + B9C48_04550 [ssuC] + B9C48_04545 [ssuA] (relation type not given).
* L-Aspartate/L-Glutamate/L-Glutamine is linked to the complex of B9C48_12550 [peb1A] + B9C48_12555 [peb1B]/B9C48_12560 [peb1B] + B9C48_12545 [peb1C] (relation type not given).
* Bacitracin is linked to the complex of B9C48_04035 [bcrA] + B9C48_04040 [bcrB] (relation type not given).
* Molybdate is linked to the complex of B9C48_15595 [modB] + B9C48_15590 [modA] (relation type not given).
* L-Cystine is linked to the complex of B9C48_01895 [tcyC] + B9C48_01900 [tcyB] (relation type not given).
* L-Cystine is linked to the complex of B9C48_15725 [tcyN] + B9C48_15730 [tcyM] + B9C48_15735 [tcyL] + B9C48_15740 [tcyK] + B9C48_15745 [tcyJ] (relation type not given).
* Bacitracin is linked to the complex of B9C48_01170 [bceA]/B9C48_13980 [bceA] + B9C48_01175 [bceB]/B9C48_13975 [bceB] (relation type not given).
* L-Arginine/L-Lysine/L-Histidine is linked to the complex of B9C48_11335 [artP] + B9C48_11330 [artQ] + B9C48_11325 [artR] (relation type not given).
* S-Methyl-L-cysteine is linked to the complex of B9C48_01985 [yxeO] + B9C48_01980 [yxeN] + B9C48_01975 [yxeM] (relation type not given).
* Maltose/Maltodextrin is linked to B9C48_15120 [msmX]/B9C48_18455 [msmX] (relation type not given).
* Betaine/Choline/L-Proline is linked to the complex of B9C48_01635 [proV] + B9C48_01640 [proW] + B9C48_01645 [proX] (relation type not given).
* Betaine/Choline/L-Proline is linked to the complex of B9C48_15885 [opuA]/B9C48_15910 [opuA] + B9C48_15870 [opuBD] group (B9C48_15870 [opuBD], B9C48_15880 [opuBD], B9C48_15895 [opuBD], B9C48_15905 [opuBD]) + B9C48_15875 [opuC]/B9C48_15900 [opuC] (relation type not given).
* Galactose oligosaccharide/Cyclomaltodextrin/Maltodextrin is linked to the complex of B9C48_15120 [msmX]/B9C48_18455 [msmX] + B9C48_16330 [ganQ] + B9C48_16335 [ganP] + B9C48_16340 [cycB] (relation type not given).
* Melibiose/Raffinose/Isomaltotriose is linked to the complex of B9C48_15120 [msmX]/B9C48_18455 [msmX] + B9C48_13930 [msmG]/B9C48_15135 [msmG] + B9C48_13925 [msmF]/B9C48_15140 [msmF] + B9C48_13920 [msmE]/B9C48_15145 [msmE] (relation type not given).
* Mannitol/D-Sorbitol is linked to B9C48_15120 [msmX]/B9C48_18455 [msmX] (relation type not given).
* D-Methionine is linked to the complex of B9C48_15250 [metN] + B9C48_15245 [metI] + B9C48_04675 [metQ]/B9C48_15240 [metQ] (relation type not given).
* Sucrose/Maltose/alpha,alpha-Trehalose is linked to B9C48_15120 [msmX]/B9C48_18455 [msmX] (relation type not given).
* Oligopeptide is linked to the complex of B9C48_05765 [oppF] + B9C48_05760 [oppD] + B9C48_05755 [oppC] + B9C48_05750 [oppB] + B9C48_05745 [oppA] (relation type not given).
* Dipeptide is linked to the complex of B9C48_06560 [dppD] + B9C48_06555 [dppC] + B9C48_06550 [dppB1] + B9C48_06565 [dppE] (relation type not given).
* Cellobiose is linked to B9C48_15120 [msmX]/B9C48_18455 [msmX] (relation type not given).
* alpha-1,5-L-Arabinobiose/alpha-1,5-L-Arabinotriose/alpha-1,5-L-Arabinotetraose is linked to the complex of B9C48_15120 [msmX]/B9C48_18455 [msmX] + B9C48_13185 [araQ] + B9C48_13190 [araP] + B9C48_13195 [araN] (relation type not given).
* Chitobiose is linked to B9C48_15120 [msmX]/B9C48_18455 [msmX] (relation type not given).
* D-Glucose/D-Mannose is linked to B9C48_15120 [msmX]/B9C48_18455 [msmX] (relation type not given).
* Adenosine/Inosine/Uridine is linked to the complex of B9C48_05550 [bmpA]/B9C48_14625 [bmpA] + B9C48_14640 [nupC] + B9C48_14630 [nupA] + B9C48_14635 [nupB] (relation type not given).
* Zinc cation is linked to the complex of B9C48_01585 [znuC] + B9C48_01590 [znuB] + B9C48_01580 [znuA] (relation type not given).
* AI-2/D-Ribose/D-Xylose is linked to the complex of B9C48_16985 [rbsA] + rbsC + B9C48_16995 [rbsB] (relation type not given).
* Biotin is linked to B9C48_05290 [bioY]/B9C48_14860 [bioY] (relation type not given).
* Biotin is linked to the complex of B9C48_00890 [ecfT]/B9C48_06690 [ecfT] + B9C48_00880 [ecfA1] + B9C48_05290 [bioY]/B9C48_14860 [bioY] + B9C48_00885 [ecfA2] (relation type not given).

[Genes]
* B9C48_04545: sulfonate ABC transporter substrate-binding protein [K15553]
* B9C48_04550: ABC transporter permease [K15554]
* B9C48_04540: sulfonate ABC transporter ATP-binding protein [K15555; EC 7.6.2.14]
* B9C48_15590: molybdate ABC transporter substrate-binding protein [K02020]
* B9C48_15595: molybdenum ABC transporter permease subunit [K02018]
* B9C48_01645: glycine/betaine ABC transporter [K02002]
* B9C48_01640: glycine/betaine ABC transporter [K02001]
* B9C48_01635: glycine betaine/L-proline ABC transporter ATP-binding protein [K02000; EC 7.6.2.9]
* B9C48_15875: osmoprotectant ABC transporter substrate-binding protein [K05845]
* B9C48_15900: osmoprotectant ABC transporter substrate-binding protein [K05845]
* B9C48_15870: amino acid ABC transporter permease [K05846]
* B9C48_15880: choline ABC transporter permease [K05846]
* B9C48_15895: amino acid ABC transporter permease [K05846]
* B9C48_15905: choline ABC transporter permease [K05846]
* B9C48_15885: glycine/betaine ABC transporter ATP-binding protein [K05847; EC 7.6.2.9]
* B9C48_15910: glycine/betaine ABC transporter ATP-binding protein [K05847; EC 7.6.2.9]
* B9C48_15120: ABC transporter ATP-binding protein [K10112; EC 7.5.2.-]
* B9C48_18455: ABC transporter ATP-binding protein [K10112; EC 7.5.2.-]
* B9C48_16340: sugar ABC transporter substrate-binding protein [K15770]
* B9C48_16335: sugar ABC transporter permease [K15771]
* B9C48_16330: sugar ABC transporter permease [K15772]
* B9C48_13920: binding protein msmE [K10117]
* B9C48_15145: sugar ABC transporter substrate-binding protein [K10117]
* B9C48_13925: glycerol-3-phosphate ABC transporter permease [K10118]
* B9C48_15140: ABC transporter permease [K10118]
* B9C48_13930: maltose ABC transporter permease [K10119]
* B9C48_15135: ABC transporter permease [K10119]
* B9C48_13195: arabinose-binding protein [K17234]
* B9C48_13190: arabinose transporter permease [K17235]
* B9C48_13185: arabinose transporter permease [K17236]
* B9C48_05550: BMP family ABC transporter substrate-binding protein [K07335]
* B9C48_14625: BMP family ABC transporter substrate-binding protein [K07335]
* B9C48_14635: ABC transporter permease [K23535]
* B9C48_14640: ABC transporter permease [K23536]
* B9C48_14630: heme ABC transporter ATP-binding protein [K23537]
* B9C48_16995: D-ribose ABC transporter substrate-binding protein [K10439]
* rbsC (B9C48_16990): ribose ABC transporter permease [K10440]
* B9C48_16985: D-xylose ABC transporter ATP-binding protein [K10441; EC 7.5.2.7]
* B9C48_16980: D-ribose pyranase [K06726; EC 5.4.99.62]
* B9C48_11840: phosphate-binding protein [K02040]
* B9C48_11835: phosphate ABC transporter permease subunit PstC [K02037]
* B9C48_11830: phosphate ABC transporter, permease protein PstA [K02038]
* B9C48_11820: phosphate ABC transporter ATP-binding protein [K02036; EC 7.3.2.1]
* B9C48_11825: phosphate ABC transporter ATP-binding protein [K02036; EC 7.3.2.1]
* B9C48_12550: amino acid ABC transporter substrate-binding protein [K10039]
* B9C48_12555: glutamine ABC transporter permease [K10040]
* B9C48_12560: glutamine ABC transporter permease [K10040]
* B9C48_12545: polar amino acid ABC transporter ATP-binding protein [K10041; EC 7.4.2.1]
* B9C48_01900: cysteine ABC transporter permease [K10009]
* B9C48_01895: polar amino acid ABC transporter ATP-binding protein [K10010; EC 7.4.2.1]
* B9C48_15745: amino acid ABC transporter substrate-binding protein [K16956]
* B9C48_15740: amino acid ABC transporter substrate-binding protein [K16957]
* B9C48_15735: cysteine ABC transporter permease [K16958]
* B9C48_15730: cysteine ABC transporter permease [K16959]
* B9C48_15725: amino acid ABC transporter ATP-binding protein [K16960; EC 7.4.2.1]
* B9C48_01975: amino acid ABC transporter substrate-binding protein [K16961]
* B9C48_01980: ABC transporter permease [K16962]
* B9C48_01985: amino acid ABC transporter ATP-binding protein [K16963]
* B9C48_11335: ABC transporter substrate-binding protein [K23059]
* B9C48_11330: arginine ABC transporter permease [K17077]
* B9C48_11325: peptide ABC transporter ATP-binding protein [K23060; EC 7.4.2.1]
* B9C48_04675: hypothetical protein [K02073]
* B9C48_15240: methionine ABC transporter substrate-binding protein [K02073]
* B9C48_15245: methionine ABC transporter permease [K02072]
* B9C48_15250: methionine ABC transporter ATP-binding protein [K02071]
* B9C48_05745: ABC transporter substrate-binding protein [K15580]
* B9C48_05750: peptide ABC transporter permease [K15581]
* B9C48_05755: diguanylate cyclase [K15582]
* B9C48_05760: ABC transporter ATP-binding protein [K15583]
* B9C48_05765: ABC transporter ATP-binding protein [K10823]
* B9C48_06565: oligopeptide ABC transporter substrate-binding protein [K16199]
* B9C48_06550: peptide ABC transporter permease [K16200]
* B9C48_06555: diguanylate cyclase [K16201]
* B9C48_06560: ABC transporter ATP-binding protein [K16202]
* B9C48_01580: zinc ABC transporter substrate-binding protein [K09815]
* B9C48_01590: zinc ABC transporter permease [K09816]
* B9C48_01585: zinc ABC transporter ATP-binding protein [K09817; EC 7.2.2.20]
* B9C48_05290: biotin transporter BioY [K03523]
* B9C48_14860: BioY family transporter [K03523]
* B9C48_00890: cobalt ABC transporter permease [K16785]
* B9C48_06690: thiamine permease [K16785]
* B9C48_00880: energy-coupling factor transporter ATPase [K16786; EC 7.-.-.-]
* B9C48_00885: energy-coupling factor transporter ATPase [K16787; EC 7.-.-.-]
* B9C48_03560: transporter [K11051]
* B9C48_03555: ABC transporter [K11050]
* B9C48_16850: Teichoic acid translocation permease TagG [K09692]
* B9C48_16845: teichoic acid ABC transporter ATP-binding protein [K09693; EC 7.5.2.4]
* B9C48_04040: bacitracin ABC transporter permease [K19310]
* B9C48_04035: bacitracin ABC transporter ATP-binding protein [K19309]
* B9C48_01175: ABC transporter permease [K11632]
* B9C48_13975: bacitracin ABC transporter permease [K11632]
* B9C48_01170: bacitracin ABC transporter ATP-binding protein [K11631]
* B9C48_13980: bacitracin ABC transporter ATP-binding protein [K11631]
* B9C48_18735: MrsG [K20460]
* B9C48_18740: MrsE [K20461]
* B9C48_18730: bacitracin ABC transporter ATP-binding protein [K20459]
* B9C48_15860: lantibiotic protection ABC transporter permease [K20491]
* B9C48_15855: lantibiotic protection ABC transporter permease [K20492]
* B9C48_15865: lantibiotic ABC transporter ATP-binding protein [K20490]
* B9C48_16625: ABC transporter permease [K09811]
* B9C48_16630: cell division ATP-binding protein FtsE [K09812]
* B9C48_13995: macrolide ABC transporter permease [K16918]
* B9C48_14005: ABC transporter permease [K16919]
* B9C48_14010: ABC transporter permease [K16919]
* B9C48_14015: ABC transporter permease [K16919]
* B9C48_14020: antibiotic ABC transporter ATP-binding protein [K16921]
* B9C48_14000: ABC transporter ATP-binding protein [K16920]
* B9C48_04955: multidrug ABC transporter permease/ATP-binding protein [K18889]
* B9C48_04960: multidrug ABC transporter permease [K18890]
* B9C48_16445: multidrug ABC transporter permease [K18104; EC 7.6.2.2]
* B9C48_04155: ABC transporter ATP-binding protein [K18887]
* B9C48_04160: multidrug ABC transporter ATP-binding protein [K18888]
* B9C48_18425: amino acid ABC transporter ATP-binding protein [K16012]
* B9C48_18430: thiol reductant ABC exporter subunit CydD [K16013]
* B9C48_02945: elongation factor 3 [K18231]

[Compounds on the reference map, across all species]
Orthophosphate; L-Glutamate; D-Glucose; Heme; Manganese; Glycine; Zinc cation; L-Alanine; L-Lysine; L-Aspartate; Glutathione; Sulfate; L-Arginine; L-Glutamine; L-Serine; Copper; L-Ornithine; L-Phenylalanine; Urea; Nitrite; Sucrose; sn-Glycerol 3-phosphate; D-Fructose; Oligopeptide; Dipeptide; Choline; Glycerol; Biotin; D-Ribose; L-Leucine; Putrescine; L-Histidine; myo-Inositol; N-Acetyl-D-glucosamine; L-Proline; L-Amino acid; D-Mannose; Cobalt ion; D-Xylose; L-Valine; Cellobiose; L-Threonine; Maltose; Adenosine; Lactose; Nitrate; Taurine; Riboflavin; L-Arabinose; HCO3-; Nickel; Inosine; Uridine; Spermidine; Thiosulfate; Deoxyguanosine; D-Galacturonate; Lipopolysaccharide; Thiamine; Xylitol; Guanosine; Mannitol; L-Isoleucine; 5-Aminolevulinate; Pectate; Cytidine; Carnitine; L-Cystine; Raffinose; Erythritol; Deoxyuridine; Deoxyadenosine; Betaine; D-Sorbitol; D-Methionine; Phospholipid; Deoxycytidine; Choline sulfate; Cyclomaltodextrin; alpha,alpha-Trehalose; Orthophosphoric monoester; Hydroxyproline; Inositol 1-phosphate; 4-Trimethylammoniobutanoate; 4-Amino-5-hydroxymethyl-2-methylpyrimidine; Sodium cation; Cyanate; D-Allose; Phthalate; Xylobiose; Bacitracin; Chitobiose; Nopaline; D-Rhamnose; Xanthosine; Lipoprotein; Maltotriose; Maltodextrin; Oleandomycin; Isomaltotriose; Digalacturonate; 2-Aminoethylphosphonate; Galactose oligosaccharide; Methyl beta-D-galactoside; (E)-4-(Trimethylammonio)but-2-enoate; Octopine; Ciprofloxacin; Melibiose; Deoxyinosine; Vitamin B12; Fe(III)hydroxamate; Fe(III)dicitrate; Fe-enterobactin; Molybdate; Norfloxacin; Capsular polysaccharide; Lipo-oligosaccharide; Teichoic acid; Hemine; Sparfloxacin; Moxifloxacin; Polymyxin B; Colistin sulfate; Fe2+; Fe3+; Alkanesulfonate; Coelichelin; AI-2; Mannopine; Nickel(2+); N-Formyl-4-amino-5-aminomethyl-2-methylpyrimidine; alpha-1,5-L-Arabinobiose; alpha-1,5-L-Arabinotriose; alpha-1,5-L-Arabinotetraose; Aldotetraouronic acid; Tungstate; D-Galactofuranose; S-Methyl-L-cysteine; Maltotetraose
